7,8-dihydroneopterin triphosphate biosynthesis in Methyloradius palustris

Class: Cofactor biosynthesis. Proteins placed by automatic annotation (unreviewed entries).

Sub-pathway: 7,8-dihydroneopterin triphosphate from GTP
Step 1 of 1: GTP cyclohydrolase I (EC 3.5.4.16). Genes: folE2 (ZMTM_20280, A0A8D5JX45)
  GTP + H2O = 7,8-dihydroneopterin 3'-triphosphate + formate + H(+) [RHEA:17473]
